Organism: Kibdelosporangium phytohabitans KLBMP1111, genome GCF_001302585.1 (Actinomycetota); 4 of 9 orthologous groups of one pathway present.

- LpxA, Acyl-[acyl carrier protein]--UDP-N-acetylglucosamine O-acyltransferase (COG1043; EC 2.3.1.129): AOZ06_RS24240 (WP_054291500.1, 240 aa)
  a (3R)-hydroxyacyl-[ACP] + UDP-N-acetyl-alpha-D-glucosamine = a UDP-3-O-[(3R)-3-hydroxyacyl]-N-acetyl-alpha-D-glucosamine + holo-[ACP]
- LpxC, UDP-3-O-acyl-N-acetylglucosamine deacetylase (COG0774; EC 3.5.1.108): AOZ06_RS24250 (WP_083471888.1, 260 aa)
  a UDP-3-O-[(3R)-3-hydroxyacyl]-N-acetyl-alpha-D-glucosamine + H2O = a UDP-3-O-[(3R)-3-hydroxyacyl]-alpha-D-glucosamine + acetate
- LpxD, UDP-3-O-[3-hydroxymyristoyl] glucosamine N-acyltransferase (COG1044; EC 2.3.1.191): AOZ06_RS24245 (WP_063810413.1, 330 aa)
  a UDP-3-O-[(3R)-3-hydroxyacyl]-alpha-D-glucosamine + a (3R)-hydroxyacyl-[ACP] = a UDP-2-N,3-O-bis[(3R)-3-hydroxyacyl]-alpha-D-glucosamine + holo-[ACP] + H(+)
- LpxP, Palmitoleoyl-ACP: Kdo2-lipid-IV acyltransferase (COG1560; EC 2.3.1.242): AOZ06_RS37120 (WP_054293647.1, 301 aa)
  (9Z)-hexadecenoyl-[ACP] + alpha-Kdo-(2->4)-alpha-Kdo-(2->6)-lipid IVA (E. coli) = (9Z)-hexadecenoyl-(Kdo)2-lipid IVA (E. coli) + holo-[ACP]
Not found in this genome: LpxB (COG0763), LpxK (COG1663), KdsA (COG2877), KdsB (COG1212), KdtA (COG1519)

Pathway or system: Lipid A biosynthesis.
